Pathway: Riboflavin metabolism - Desulfitobacterium hafniense DCB-2
KEGG pathway dhd00740
Organism: Desulfitobacterium hafniense DCB-2 (Prokaryotes > Bacteria > Clostridia > Desulfitobacterium)
Projected from a reference pathway through KEGG orthologs, so not all of it need apply to this organism.
Class: Metabolism > Metabolism of cofactors and vitamins

Riboflavin biosynthesis, plants and bacteria, GTP => riboflavin/FMN/FAD (module M00125, partly present)
1) GTP => 2,5-Diamino-6-(5-phospho-D-ribosylamino)pyrimidin-4(3H)-one. GTP + 4 H2O <=> Formate + 2,5-Diamino-6-(5-phospho-D-ribosylamino)pyrimidin-4(3H)-one + 2 Orthophosphate (R00425, EC 3.5.4.25). Catalysed by 3,4-dihydroxy 2-butanone 4-phosphate synthase / GTP cyclohydrolase II: Dhaf_2810.
2) 2,5-Diamino-6-(5-phospho-D-ribosylamino)pyrimidin-4(3H)-one => 5-Amino-6-(5'-phosphoribosylamino)uracil. 2,5-Diamino-6-(5-phospho-D-ribosylamino)pyrimidin-4(3H)-one + H2O <=> 5-Amino-6-(5'-phosphoribosylamino)uracil + Ammonia (R03459, EC 3.5.4.26). Catalysed by diaminohydroxyphosphoribosylaminopyrimidine deaminase / 5-amino-6-(5-phosphoribosylamino)uracil reductase: Dhaf_2808.
3) 5-Amino-6-(5'-phosphoribosylamino)uracil => 5-Amino-6-(5'-phospho-D-ribitylamino)uracil. 5-Amino-6-(5'-phospho-D-ribitylamino)uracil + NADP+ <=> 5-Amino-6-(5'-phosphoribosylamino)uracil + NADPH + H+ (R03458, EC 1.1.1.193). Catalysed by diaminohydroxyphosphoribosylaminopyrimidine deaminase / 5-amino-6-(5-phosphoribosylamino)uracil reductase: Dhaf_2808.
4) 5-Amino-6-(5'-phospho-D-ribitylamino)uracil => 5-Amino-6-(1-D-ribitylamino)uracil. Reaction R07280. No gene is listed for this step.
5) New starting compound: D-Ribulose 5-phosphate => L-3,4-Dihydroxybutan-2-one 4-phosphate. D-Ribulose 5-phosphate <=> L-3,4-Dihydroxybutan-2-one 4-phosphate + Formate (R07281, EC 4.1.99.12). Catalysed by 3,4-dihydroxy 2-butanone 4-phosphate synthase / GTP cyclohydrolase II: Dhaf_2810.
6) 5-Amino-6-(1-D-ribitylamino)uracil + L-3,4-Dihydroxybutan-2-one 4-phosphate => 6,7-Dimethyl-8-(D-ribityl)lumazine. 5-Amino-6-(1-D-ribitylamino)uracil + L-3,4-Dihydroxybutan-2-one 4-phosphate <=> 6,7-Dimethyl-8-(D-ribityl)lumazine + 2 H2O + Orthophosphate (R04457, EC 2.5.1.78). Catalysed by 6,7-dimethyl-8-ribityllumazine synthase: Dhaf_2811.
7) 6,7-Dimethyl-8-(D-ribityl)lumazine => Riboflavin. 2 6,7-Dimethyl-8-(D-ribityl)lumazine <=> Riboflavin + 5-Amino-6-(1-D-ribitylamino)uracil (R00066, EC 2.5.1.9). Catalysed by riboflavin synthase: Dhaf_2809.
8) Riboflavin => FMN. ATP + Riboflavin <=> ADP + FMN (R00549, EC 2.7.1.26). Catalysed by riboflavin kinase / FMN adenylyltransferase: Dhaf_3672.
9) FMN => FAD. ATP + FMN <=> Diphosphate + FAD (R00161, EC 2.7.7.2). Catalysed by riboflavin kinase / FMN adenylyltransferase: Dhaf_3672.

Further reactions
- Dimethylallyl diphosphate => Dimethylallyl phosphate. Dimethylallyl diphosphate + H2O <=> Dimethylallyl phosphate + Orthophosphate (R12896, EC 3.6.1.-). Catalysed by ADP-ribose diphosphatase: Dhaf_3464.
- Prenol => Dimethylallyl phosphate. Prenol + ATP <=> Dimethylallyl phosphate + ADP (R12897, EC 2.7.1.-). Catalysed by hydroxyethylthiazole kinase: Dhaf_2519.
